Organism: Aethionema arabicum
Source: PlantRegMap (part 3 of 3)
Method: promoter scan with the factor's binding motif, no further support

Genes with the motif in their promoter, continued:
AA9G00118, AA10G00228, AA47G00039, AA3G00187, AA985G00002, AA87G00201, AA44G00194, AA3G00175, AA29G00115, AA10G00039, AA92G00003, AA39G00298, AA32G00559, AA39G00370, AA19G00132, AA87G00202, AA16G00087, AA54G00051, AA21G00082, AA44G00344, AA61G00167, AA60G00214, AA44G00562, AA24G00063, AA26G00438,
AA33G00253, AA2G00166, AA44G00210, AA31G00581, AA18G00239, AA21G00495, AA40G00062, AA21G00017, AA32G00555, AA26G00348, AA25G00133, AA61G00350, AA21G00070, AA53G01134, AA65G00036, AA60G00154, AA26G00620, AA18G00065, AA4G00062, AA2G00014, AA19G00110, AA6G00321, AA80G00013, AA79G00001, AA10G00213,
AA16G00001, AA39G00626, AA53G01309, AA123G00005, AA39G00295, AA31G00808, AA19G00325, AA53G01324, AA143G00002, AA1G00040, AA14G00088, AA24G00015, AA18G00044, AA121G00005, AA3G00033, AA57G00349, AA40G00674, AA86G00004, AA61G00009, AA55G00042, AA170G00002, AA53G00618, AA27G00204, AA8G00251, AA87G00061,
AA53G01284, AA83G00023, AA60G00279, AA31G00743, AA53G00732, AA105G00006, AA57G00514, AA19G00427, AA25G00093, AA39G00158, AA53G00233, AA7G00061, AA63G00009, AA61G00405, AA2G00205, AA3G00059, AA53G01077, AA57G00037, AA228G00015, AA15G00072, AA15G00024, AA30G00346, AA244G00007, AA54G00354, AA35G00077,
AA57G00200, AA93G00114, AA93G00139, AA18G00184, AA46G00060, AA40G00036, AA31G00775, AA53G01255, AA60G00204, AA87G00273, AA57G00389, AA31G00406, AA40G00283, AA3G00152, AA10G00400, AA21G00297, AA40G00386, AA8G00149, AA108G00005, AA61G00053, AA39G00114, AA40G00124, AA33G00065, AA26G00010, AA31G00767,
AA53G00884, AA24G00029, AA26G00798, AA32G00359, AA77G00016, AA36G00059, AA57G00066, AA31G00142, AA40G00304, AA32G00174, AA44G00064, AA251G00001, AA39G00684, AA4G00270, AA53G00764, AA26G00447, AA8G00095, AA10G00229, AA1G00105, AA21G00517, AA87G00241, AA27G00047, AA68G00021, AA53G00030, AA31G00112,
AA12G00186, AA10G00253, AA61G00473, AA229G00003, AA30G00264, AA31G00689, AA202G00005, AA96G00105, AA21G00306, AA55G00056, AA26G00018, AA19G00263, AA54G00316, AA18G00213, AA26G00566, AA31G00430, AA35G00047, AA39G00101, AA53G01087, AA168G00001, AA21G00555, AA42G00038, AA39G00132, AA743G00001, AA53G01158,
AA11G00093, AA55G00009, AA2G00072, AA169G00006, AA31G00645, AA31G00078, AA26G00526, AA6G00017, AA61G00078, AA15G00126, AA26G00365, AA26G00753, AA13G00099, AA123G00170, AA56G00017, AA40G00248, AA20G00107, AA32G00362, AA32G00126, AA24G00062, AA32G01159, AA60G00037, AA390G00001, AA35G00020, AA40G00171,
AA60G00182, AA60G00087, AA26G00371, AA54G00028, AA32G00401, AA44G00437, AA112G00001, AA10G00428, AA65G00190, AA30G00229, AA54G00345, AA65G00300, AA31G00595, AA13G00039, AA44G00068, AA42G00024, AA40G00404, AA54G00087, AA32G01177, AA11G00083, AA31G00295, AA21G00492, AA18G00174, AA131G00042, AA32G00825,
AA39G00429, AA10G00277, AA21G00514, AA89G00008, AA123G00136, AA125G00013, AA32G00272, AA26G00349, AA136G00007, AA15G00065, AA65G00001, AA32G00557, AA40G00225, AA21G00308, AA44G00399, AA334G00001, AA95G00001, AA3G00242, AA96G00126, AA81G00038, AA40G00185, AA8G00119, AA53G00206, AA43G00010, AA61G00060,
AA35G00009, AA35G00074, AA40G00449, AA26G00833, AA205G00005, AA367G00002, AA11G00027, AA19G00381, AA26G00487, AA36G00029, AA169G00009, AA36G00048, AA27G00206, AA18G00090, AA81G00028, AA10G00103, AA34G00015, AA58G00034, AA54G00047, AA251G00005, AA96G00053, AA318G00003, AA78G00007, AA118G00070, AA15G00110,
AA35G00054, AA60G00064, AA53G01407, AA127G00016, AA31G00198, AA32G00876, AA102G00059, AA2G00098, AA3G00205, AA9G00023, AA30G00156, AA154G00014, AA21G00187, AA3G00317, AA239G00004, AA21G00276, AA32G01219, AA49G00030, AA32G00711, AA39G00145, AA31G00838, AA102G00115, AA85G00005, AA136G00006, AA32G00307,
AA31G00373, AA46G00217, AA47G00023, AA7G00043, AA189G00002, AA32G00216, AA19G00383, AA29G00291, AA54G00244, AA131G00066, AA44G00015, AA33G00334, AA2G00158, AA44G00289, AA32G00190, AA58G00006, AA31G00874, AA32G00409, AA26G00378, AA31G00880, AA28G00037, AA53G00395, AA53G00468, AA65G00095, AA904G00001,
AA4G00145, AA53G01362, AA18G00120, AA342G00006, AA31G00257, AA75G00029, AA31G00255, AA780G00002, AA44G00551, AA17G00077, AA3G00305, AA54G00336, AA37G00199, AA19G00056, AA21G00305, AA29G00100, AA39G00299, AA10G00078, AA44G00723, AA20G00042, AA5G00111, AA53G00081, AA21G00036, AA1G00173, AA40G00087,
AA93G00216, AA15G00197, AA40G00145, AA10G00255, AA65G00158, AA25G00164, AA9G00162, AA11G00112, AA14G00008, AA37G00037, AA47G00011, AA31G00604, AA18G00147, AA272G00004, AA57G00486, AA308G00002, AA44G00672, AA15G00204, AA15G00320, AA102G00130, AA123G00106, AA20G00066, AA182G00001, AA32G01216, AA32G00102,
AA36G00008, AA44G00657, AA26G00621, AA136G00012, AA60G00259, AA1G00043, AA28G00009, AA53G00664, AA85G00011, AA46G00158, AA26G00602, AA61G00241, AA32G00251, AA47G00044, AA39G00273, AA15G00196, AA40G00581, AA39G00094, AA40G00222, AA10G00481, AA31G00044, AA123G00115, AA31G00842, AA39G00652, AA44G00335,
AA10G00319, AA54G00261, AA26G00465, AA33G00010, AA8G00331, AA42G00053, AA43G00110, AA1G00165, AA53G00637, AA53G00679, AA34G00040, AA11G00082, AA33G00208, AA21G00051, AA63G00017, AA15G00123, AA50G00021, AA3G00061, AA13G00087, AA32G00939, AA26G00331, AA65G00329, AA61G00320, AA40G00497, AA68G00031,
AA39G00397, AA55G00036, AA204G00001, AA26G00575, AA76G00003, AA12G00076, AA38G00089, AA60G00278, AA15G00154, AA96G00141, AA392G00002, AA39G00398, AA30G00242, AA60G00276, AA102G00003, AA53G01336, AA198G00002, AA481G00002, AA19G00129, AA39G00501, AA57G00058, AA118G00042, AA53G01120, AA61G00023, AA54G00229,
AA53G01070, AA53G00346, AA31G00763, AA53G00274, AA3G00100, AA617G00003, AA55G00063, AA231G00017, AA127G00019, AA36G00021, AA33G00203, AA18G00016, AA40G00372, AA31G00341, AA54G00043, AA60G00040, AA141G00003, AA26G00466, AA16G00036, AA8G00050, AA132G00004, AA40G00153, AA74G00006, AA151G00001, AA21G00086,
AA32G00412, AA4G00213, AA15G00004, AA18G00009, AA20G00072, AA87G00362, AA6G00255, AA179G00003, AA39G00483, AA65G00306, AA40G00416, AA13G00038, AA8G00210, AA3G00193, AA18G00045, AA77G00008, AA13G00133, AA65G00274, AA3G00004, AA31G00135, AA6G00349, AA4G00150, AA38G00059, AA6G00271, AA43G00033,
AA37G00178, AA14G00101, AA53G00409, AA102G00239, AA53G01168, AA453G00001, AA4G00036, AA131G00053, AA93G00235, AA53G00247, AA53G00595, AA8G00158, AA16G00020, AA39G00705, AA29G00189, AA61G00686, AA15G00099, AA19G00072, AA41G00026, AA18G00079, AA40G00293, AA44G00263, AA38G00103, AA32G00955, AA38G00096,
AA53G00299, AA40G00542, AA61G00664, AA26G00455, AA21G00493, AA57G00154, AA32G00617, AA29G00201, AA2139G00001, AA32G00517, AA31G00208, AA38G00081, AA93G00241, AA8G00048, AA20G00092, AA32G00611, AA154G00001, AA31G00273, AA15G00267, AA45G00013, AA21G00443, AA46G00012, AA4G00127, AA102G00072, AA17G00108,
AA1040G00001, AA39G00073, AA122G00002, AA60G00209, AA26G00405, AA9G00099, AA21G00020, AA826G00001, AA26G00658, AA8G00188, AA54G00323, AA8G00022, AA32G00255, AA31G00731, AA54G00302, AA8G00118, AA5G00246, AA29G00041, AA27G00006, AA53G00449, AA2G00147, AA22G00064, AA39G00667, AA32G00659, AA32G00201,
AA44G00392, AA65G00269, AA20G00074, AA53G00036, AA26G00808, AA5G00187, AA38G00067, AA30G00246, AA45G00010, AA111G00008, AA53G01358, AA60G00097, AA69G00018, AA29G00167, AA49G00036, AA25G00076, AA36G00037, AA11G00137, AA5G00117, AA53G01211, AA26G00697, AA54G00273, AA39G00481, AA32G00470, AA26G00740,
AA54G00333, AA53G00387, AA45G00008, AA96G00018, AA8G00285, AA57G00005, AA38G00023, AA53G00878, AA53G01375, AA3G00306, AA9G00115, AA114G00009, AA33G00047, AA8G00190, AA57G00227, AA30G00088, AA55G00019, AA10G00373, AA8G00246, AA93G00229, AA198G00008, AA93G00260, AA40G00331, AA54G00300, AA27G00018,
AA2G00107, AA33G00336, AA32G00107, AA2G00164, AA32G00636, AA128G00008, AA40G00159, AA7G00086, AA38G00094, AA6G00122, AA1G00115, AA61G00260, AA32G00324, AA57G00074, AA31G00393, AA1G00016, AA54G00184, AA10G00143, AA31G00588, AA53G00004, AA43G00025, AA32G00462, AA61G00238, AA32G00738, AA7G00020,
AA29G00236, AA6G00215, AA29G00080, AA6G00236, AA62G00017, AA198G00032, AA40G00642, AA6G00071, AA31G00642, AA53G00995, AA33G00023, AA10G00285, AA65G00208, AA57G00426, AA85G00006, AA40G00081, AA61G00441, AA32G00930, AA32G00234, AA37G00026, AA123G00068, AA29G00019, AA23G00020, AA19G00408, AA31G00027,
AA61G00616, AA32G01131, AA15G00305, AA123G00028, AA20G00121, AA19G00487, AA39G00511, AA26G00064, AA32G00871, AA5G00245, AA25G00031, AA67G00016, AA39G00245, AA10G00118, AA32G01043, AA19G00209, AA72G00015, AA37G00047, AA31G00529, AA61G00288, AA4G00216, AA40G00534, AA53G01263, AA53G00711, AA19G00277,
AA17G00114, AA29G00326, AA459G00008, AA53G01345, AA54G00149, AA3G00232, AA50G00005, AA53G00604, AA61G00527, AA39G00718, AA7G00130, AA26G00283, AA10G00337, AA38G00047, AA26G00760, AA4G00049, AA52G00043, AA7G00117, AA40G00376, AA44G00433, AA61G00530, AA143G00007, AA39G00583, AA102G00161, AA31G00308,
AA57G00240, AA53G00465, AA19G00233, AA30G00020, AA82G00025, AA6G00105, AA4G00318, AA53G00375, AA39G00565, AA50G00024, AA78G00026, AA245G00006, AA72G00010, AA25G00146, AA29G00328, AA54G00352, AA1G00073, AA34G00049, AA77G00009, AA40G00165, AA4G00040, AA40G00263, AA446G00003, AA96G00024, AA32G00192,
AA44G00676, AA30G00149, AA38G00053, AA26G00793, AA61G00452, AA33G00070, AA549G00001, AA25G00023, AA14G00015, AA21G00371, AA32G00321, AA44G00516, AA78G00037, AA655G00002, AA21G00003, AA53G01374, AA96G00132, AA61G00678, AA1G00082, AA54G00042, AA37G00120, AA49G00026, AA26G00508, AA15G00259, AA27G00004,
AA53G01422, AA87G00248, AA61G00480, AA33G00340, AA53G01163, AA39G00616, AA39G00232, AA31G00245, AA87G00195, AA21G00081, AA44G00617, AA595G00001, AA44G00503, AA123G00085, AA169G00002, AA33G00280, AA127G00006, AA99G00011, AA31G00860, AA21G00104, AA3G00055, AA29G00181, AA20G00021, AA26G00736, AA31G00073,
AA46G00212, AA33G00313, AA53G00354, AA26G00662, AA26G00689, AA21G00116, AA9G00152, AA32G00589, AA93G00274, AA39G00485, AA25G00001, AA27G00187, AA1G00029, AA452G00001, AA10G00386, AA2G00186, AA15G00271, AA33G00038, AA18G00218, AA608G00001, AA32G00436, AA87G00113, AA192G00002, AA35G00060, AA57G00105,
AA16G00062, AA11G00130, AA208G00006, AA61G00032, AA53G01287, AA32G00266, AA91G00004, AA29G00113, AA10G00446, AA87G00083, AA40G00172, AA19G00109, AA15G00278, AA109G00007, AA31G00086, AA3G00148, AA53G01231, AA31G00001, AA25G00124, AA61G00675, AA39G00136, AA54G00174, AA20G00008, AA32G00288, AA386G00002,
AA6G00087, AA21G00355, AA109G00008, AA1G00126, AA65G00063, AA85G00015, AA53G01093, AA44G00288, AA38G00114, AA40G00231, AA26G00420, AA9G00055, AA2G00011, AA65G00232, AA25G00045, AA49G00055, AA65G00123, AA41G00009, AA32G00031, AA362G00007, AA13G00033, AA93G00118, AA5G00269, AA31G00369, AA3G00254,
AA60G00163, AA57G00237, AA62G00044, AA3G00045, AA27G00053, AA65G00062, AA21G00382, AA39G00737, AA8G00175, AA31G00776, AA58G00002, AA32G00448, AA53G01001, AA53G00475, AA21G00141, AA621G00002, AA53G00460, AA3G00221, AA90G00022, AA57G00259, AA40G00511, AA32G00146, AA31G00592, AA54G00264, AA1147G00001,
AA5G00183, AA21G00442, AA96G00142, AA65G00019, AA33G00333, AA35G00068, AA53G00437, AA37G00014, AA32G00891, AA54G00088, AA163G00011, AA181G00005, AA4G00302, AA29G00206, AA40G00103, AA54G00124, AA32G00311, AA53G00079, AA40G00422, AA24G00034, AA102G00044, AA717G00002, AA32G00336, AA26G00132, AA32G00512,
AA53G00569, AA87G00217, AA37G00155, AA30G00351, AA251G00002, AA123G00113, AA10G00274, AA21G00479, AA32G00136, AA61G00345, AA8G00014, AA312G00009, AA454G00002, AA57G00461, AA39G00745, AA93G00011, AA53G00441, AA5G00207, AA10G00153, AA6G00335, AA20G00113, AA32G00947, AA31G00834, AA128G00003, AA93G00070,
AA30G00244, AA21G00220, AA75G00024, AA33G00194, AA115G00011, AA123G00112, AA65G00293, AA44G00013, AA3G00021, AA89G00021, AA40G00199, AA87G00271, AA44G00196, AA21G00182, AA43G00078, AA20G00050, AA78G00029, AA6G00185, AA31G00330, AA7G00116, AA44G00696, AA26G00022, AA44G00179, AA39G00609, AA32G00649,
AA21G00553, AA394G00012, AA8G00005, AA53G00848, AA592G00003, AA133G00010, AA54G00400, AA54G00130, AA35G00019, AA57G00220, AA39G00747, AA40G00393, AA44G00065, AA50G00030, AA89G00011, AA30G00294, AA3G00073, AA53G01385, AA31G00378, AA97G00020, AA29G00267, AA38G00029, AA1G00121, AA131G00050, AA22G00005,
AA3G00204, AA8G00220, AA15G00095, AA10G00267, AA44G00039, AA16G00047, AA53G00485, AA102G00165, AA5G00010, AA311G00005, AA8G00073, AA32G00957, AA29G00098, AA8G00317, AA22G00036, AA26G00254, AA21G00332, AA53G00538, AA61G00680, AA44G00148, AA81G00029, AA61G00159, AA43G00098, AA53G00899, AA93G00014,
AA10G00310, AA4G00202, AA39G00465, AA11G00037, AA285G00002, AA39G00412, AA29G00022, AA40G00324, AA3G00133, AA96G00149, AA68G00026, AA20G00108, AA109G00017, AA20G00128, AA31G00682, AA751G00002, AA53G00698, AA53G00458, AA538G00001, AA57G00137, AA93G00150, AA26G00626, AA17G00100, AA31G00274, AA26G00069,
AA53G00717, AA37G00051, AA12G00029, AA8G00313, AA64G00004, AA37G00130, AA21G00194, AA53G00611, AA31G00439, AA26G00238, AA196G00001, AA17G00061, AA102G00020, AA23G00080, AA39G00754, AA8G00090, AA31G00107, AA60G00282, AA20G00093, AA27G00207, AA1G00109, AA15G00105, AA53G00005, AA30G00024, AA53G01308,
AA16G00077, AA29G00287, AA5G00267, AA53G01400, AA33G00025, AA47G00008, AA74G00005, AA90G00077, AA15G00153, AA44G00626, AA65G00202, AA32G00220, AA53G00943, AA9G00043, AA72G00006, AA57G00008, AA53G00676, AA96G00128, AA61G00448, AA37G00036, AA39G00590, AA19G00054, AA44G00353, AA7G00085, AA40G00547,
AA87G00156, AA2G00222, AA26G00294, AA1304G00001, AA37G00128, AA4G00170, AA53G01282, AA44G00540, AA27G00040, AA6G00024, AA800G00001, AA40G00490, AA32G00899, AA118G00053, AA51G00022, AA40G00083, AA33G00315, AA549G00002, AA40G00656, AA29G00137, AA123G00059, AA32G00487, AA20G00053, AA54G00369, AA2G00076,
AA53G00815, AA11G00066, AA134G00031, AA123G00026, AA93G00159, AA44G00572, AA25G00025, AA21G00058, AA57G00011, AA119G00020, AA57G00196, AA30G00178, AA32G00002, AA19G00246, AA2G00034, AA44G00162, AA25G00027, AA21G00435, AA53G00381, AA96G00048, AA15G00193, AA65G00127, AA46G00207, AA49G00031, AA8G00134,
AA30G00191, AA4G00142, AA1G00148, AA22G00027, AA30G00089, AA40G00035, AA40G00092, AA22G00021, AA57G00211, AA39G00264, AA12G00072, AA12G00171, AA123G00007, AA87G00222, AA87G00276, AA45G00024, AA87G00101, AA65G00268, AA54G00170, AA54G00111, AA49G00008, AA57G00271, AA36G00001, AA21G00249, AA39G00740,
AA53G00084, AA2G00068, AA33G00317, AA61G00270, AA32G00604, AA53G00901, AA20G00100, AA8G00097, AA83G00002, AA1G00096, AA11G00080, AA39G00746, AA53G01435, AA26G00142, AA21G00488, AA69G00004, AA31G00148, AA41G00036, AA32G00572, AA617G00001, AA40G00063, AA40G00532, AA32G00753, AA39G00100, AA9G00191,
AA6G00042, AA31G00419, AA167G00001, AA87G00135, AA53G00422, AA38G00082, AA35G00057, AA87G00282, AA31G00695, AA26G00527, AA221G00008, AA60G00107, AA53G00334, AA10G00226, AA12G00041, AA23G00097, AA123G00057, AA39G00095, AA53G01005, AA53G00236, AA21G00485, AA31G00003, AA31G00403, AA44G00017, AA95G00013,
AA10G00407, AA245G00007, AA40G00286, AA5G00097, AA32G00093, AA32G00865, AA30G00040, AA8G00287, AA24G00049, AA87G00057, AA54G00143, AA1G00130, AA99G00006, AA10G00076, AA53G00269, AA12G00028, AA15G00310, AA14G00084, AA3G00273, AA40G00274, AA61G00229, AA54G00082, AA39G00797, AA1G00097, AA59G00031,
AA46G00194, AA31G00839, AA39G00433, AA41G00021, AA32G00908, AA18G00017, AA3G00137, AA53G00823, AA10G00397, AA39G00494, AA11G00057, AA65G00305, AA12G00120, AA403G00005, AA53G01410, AA18G00081, AA30G00219, AA26G00486, AA31G00336, AA44G00604, AA32G00281, AA61G00343, AA53G00478, AA37G00170, AA26G00226,
AA477G00002, AA41G00022, AA5G00275, AA4G00030, AA57G00417, AA57G00439, AA3G00167, AA50G00062, AA61G00523, AA57G00017, AA26G00725, AA669G00001, AA9G00024, AA32G00750, AA31G00539, AA34G00024, AA20G00029, AA26G00178, AA19G00468, AA102G00078, AA36G00041, AA54G00026, AA74G00031, AA65G00105, AA53G00311,
AA26G00274, AA97G00026, AA32G00090, AA30G00277, AA96G00075, AA21G00384, AA102G00177, AA32G00673, AA53G01274, AA4G00198, AA12G00047, AA6G00250, AA19G00319, AA33G00292, AA32G01064, AA8G00081, AA32G00195, AA40G00654, AA2G00191, AA61G00057, AA8G00089, AA44G00023, AA39G00360, AA21G00280, AA12G00042,
AA119G00006, AA53G00890, AA169G00010, AA37G00129, AA27G00184, AA21G00103, AA14G00028, AA53G00558, AA32G00885, AA83G00024, AA19G00357, AA6G00314, AA53G01130, AA32G00238, AA40G00574, AA26G00714, AA3G00154, AA53G00924, AA44G00343, AA15G00187, AA53G00521, AA663G00001, AA57G00023, AA61G00171, AA87G00007,
AA31G00553, AA54G00319, AA40G00279, AA100G00001, AA54G00272, AA74G00002, AA44G00156, AA32G00135, AA439G00002, AA53G00907, AA6G00085, AA96G00147, AA39G00428, AA31G00338, AA30G00030, AA29G00204, AA53G00838, AA11G00134, AA87G00261, AA61G00655, AA3G00276, AA53G00306, AA15G00274, AA33G00013, AA251G00004,
AA3G00218, AA31G00262, AA19G00141, AA17G00129, AA70G00003, AA61G00235, AA26G00499, AA53G01260, AA54G00303, AA123G00018, AA15G00115, AA27G00213, AA32G01113, AA37G00174, AA59G00026, AA2G00086, AA60G00086, AA25G00096, AA2G00083, AA44G00571, AA40G00509, AA53G01216, AA3G00229, AA37G00038, AA33G00258,
AA19G00459, AA46G00047, AA54G00233, AA93G00180, AA87G00121, AA459G00001, AA7G00125, AA5G00114, AA53G00755, AA29G00321, AA119G00013, AA61G00454, AA31G00013, AA109G00004, AA228G00012, AA53G00360, AA87G00310, AA18G00117, AA33G00343, AA131G00052, AA10G00172, AA32G00848, AA53G01429, AA93G00233, AA32G00700,
AA77G00032, AA39G00456, AA586G00004, AA31G00728, AA102G00019, AA35G00051, AA26G00539, AA13G00025, AA53G00231, AA4G00156, AA39G00813, AA32G01097, AA53G00880, AA35G00078, AA65G00275, AA57G00272, AA32G00363, AA102G00149, AA3G00212, AA15G00131, AA10G00359, AA131G00030, AA35G00021, AA11G00078, AA53G00643,
AA39G00083, AA27G00199, AA60G00011, AA47G00017, AA89G00033, AA123G00140, AA32G00915, AA21G00232, AA25G00080, AA39G00604, AA114G00011, AA82G00024, AA21G00500, AA40G00671, AA53G01304, AA90G00031, AA53G00762, AA54G00311, AA26G00666, AA20G00104, AA70G00023, AA3G00312, AA27G00216, AA40G00572, AA1G00026,
AA57G00388, AA65G00281, AA56G00091, AA17G00003, AA1G00117, AA169G00013, AA22G00112, AA32G01104, AA21G00452, AA40G00294, AA31G00188, AA53G00837, AA69G00003, AA29G00249, AA54G00115, AA102G00166, AA4G00169, AA20G00118, AA123G00165, AA18G00125, AA20G00127, AA6G00240, AA15G00312, AA85G00014, AA32G00857,
AA40G00290, AA65G00327, AA53G01350, AA19G00150, AA32G00826, AA32G00486, AA248G00001, AA40G00259, AA5G00239, AA39G00391, AA26G00129, AA27G00060, AA53G01062, AA8G00168, AA33G00316, AA26G00144, AA22G00083, AA61G00541, AA27G00048, AA32G00460, AA32G00896, AA53G00834, AA33G00223, AA39G00316, AA104G00006,
AA10G00100, AA109G00018, AA39G00211, AA36G00045, AA38G00098, AA106G00005, AA44G00378, AA27G00045, AA44G00200, AA61G00522, AA119G00019, AA6G00234, AA32G00619, AA25G00101, AA45G00027, AA44G00578, AA21G00316, AA118G00028, AA5G00164, AA39G00151, AA61G00372, AA39G00031, AA46G00181, AA61G00214, AA26G00174,
AA93G00073, AA29G00136, AA11G00129, AA20G00102, AA46G00139, AA8G00117, AA31G00577, AA61G00432, AA39G00662, AA54G00196, AA19G00199, AA636G00001, AA32G00556, AA32G00746, AA24G00056, AA40G00594, AA60G00042, AA15G00016, AA61G00662, AA114G00008, AA44G00716, AA57G00187, AA39G00800, AA151G00009, AA32G00194,
AA8G00234, AA12G00151, AA57G00248, AA87G00174, AA53G00591, AA44G00254, AA10G00027, AA76G00007, AA44G00523, AA35G00059, AA26G00617, AA10G00186, AA32G00576, AA53G00545, AA31G00843, AA8G00060, AA7G00033, AA40G00273, AA6G00142, AA93G00287, AA53G01142, AA37G00138, AA32G01047, AA39G00656, AA452G00003,
AA56G00090, AA31G00315, AA65G00033, AA3G00206, AA44G00533, AA26G00628, AA32G00969, AA17G00033, AA586G00002, AA116G00014, AA10G00025, AA4G00259, AA49G00023, AA8G00247, AA39G00779, AA188G00002, AA544G00003, AA53G01376, AA87G00304, AA53G01111, AA776G00001, AA25G00105, AA21G00023, AA19G00041, AA60G00130,
AA25G00081, AA12G00075, AA10G00244, AA18G00236, AA18G00109, AA1G00101, AA102G00222, AA9G00193, AA21G00004, AA19G00127, AA40G00130, AA31G00750, AA134G00013, AA93G00123, AA89G00053, AA53G00445, AA54G00365, AA31G00276, AA53G00239, AA44G00565, AA40G00053, AA44G00241, AA29G00241, AA11G00146, AA32G01053,
AA19G00374, AA15G00100, AA6G00329, AA48G00007, AA60G00074, AA29G00034, AA39G00636, AA7G00083, AA123G00081, AA39G00739, AA57G00278, AA12G00020, AA31G00230, AA40G00362, AA1049G00001, AA61G00293, AA1G00051, AA33G00049, AA33G00048, AA26G00715, AA55G00071, AA61G00486, AA21G00561, AA10G00437, AA2G00145,
AA39G00035, AA27G00036, AA10G00137, AA60G00044, AA44G00202, AA40G00351, AA39G00482, AA44G00307, AA30G00002, AA98G00017, AA39G00250, AA38G00062, AA57G00003, AA21G00125, AA53G00568, AA87G00272, AA102G00172, AA21G00423, AA93G00218, AA54G00155, AA19G00479, AA44G00670, AA53G00610, AA61G00607, AA87G00323,
AA21G00046, AA1G00086, AA123G00017, AA2G00084, AA40G00657, AA10G00480, AA72G00004, AA8G00178, AA343G00001, AA39G00665, AA31G00786, AA39G00284, AA32G01025, AA2134G00001, AA88G00011, AA39G00319, AA9G00127, AA32G00406, AA44G00142, AA30G00339, AA30G00079, AA87G00037, AA61G00566, AA26G00248, AA17G00015,
AA54G00403, AA29G00029, AA53G00258, AA6G00109, AA7G00065, AA32G01236, AA96G00117, AA30G00168, AA21G00049, AA39G00197, AA32G00749, AA29G00015, AA61G00688, AA39G00287, AA5G00067, AA16G00085, AA29G00226, AA39G00116, AA7G00070, AA25G00165, AA149G00001, AA34G00039, AA65G00353, AA32G00684, AA118G00060,
AA26G00025, AA30G00081, AA53G00292, AA29G00220, AA10G00408, AA255G00001, AA54G00121, AA52G00002, AA71G00004, AA53G00833, AA44G00222, AA15G00304, AA78G00006, AA31G00057, AA121G00003, AA31G00023, AA16G00031, AA60G00199, AA44G00590, AA39G00333, AA33G00081, AA61G00497, AA343G00005, AA53G00447, AA60G00001,
AA29G00062, AA15G00114, AA53G01071, AA21G00156, AA40G00072, AA32G00505, AA32G00925, AA15G00048, AA54G00212, AA15G00088, AA276G00001, AA29G00245, AA79G00014, AA31G00527, AA11G00039, AA57G00045, AA1015G00001, AA118G00005, AA10G00487, AA26G00768, AA34G00047, AA57G00111, AA43G00119, AA16G00054, AA15G00206,
AA25G00038, AA25G00059, AA26G00444, AA18G00163, AA26G00524, AA30G00214, AA53G00994, AA21G00091, AA26G00820, AA22G00045, AA6G00018, AA55G00020, AA462G00001, AA41G00007, AA53G00361, AA579G00001, AA27G00005, AA26G00329, AA204G00009, AA198G00017, AA21G00476, AA32G00527, AA8G00105, AA119G00023, AA32G01139,
AA32G01129, AA39G00722, AA75G00003, AA13G00142, AA26G00708, AA29G00209, AA53G01051, AA54G00080, AA40G00629, AA5G00107, AA29G00293, AA57G00464, AA54G00428, AA123G00083, AA39G00254, AA13G00027, AA40G00076, AA30G00269, AA46G00132, AA27G00062, AA5G00203, AA21G00071, AA30G00056, AA84G00013, AA21G00030,
AA9G00084, AA57G00418, AA9G00019, AA82G00015, AA89G00001, AA33G00301, AA238G00002, AA40G00470, AA26G00543, AA44G00415, AA31G00856, AA4G00295, AA8G00217, AA44G00269, AA40G00515, AA61G00545, AA123G00058, AA26G00710, AA32G00446, AA338G00001, AA57G00001, AA44G00442, AA263G00005, AA32G00732, AA280G00004,
AA37G00186, AA17G00005, AA110G00014, AA26G00037, AA54G00221, AA361G00005, AA19G00240, AA890G00001, AA15G00118, AA44G00586, AA69G00045, AA7G00113, AA37G00094, AA102G00335, AA665G00001, AA145G00002, AA60G00002, AA57G00162, AA20G00110, AA26G00569, AA23G00014, AA105G00007, AA10G00467, AA331G00001, AA57G00374,
AA5G00035, AA2G00167, AA17G00021, AA32G00270, AA32G00946, AA40G00387, AA57G00287, AA12G00125, AA12G00119, AA39G00469, AA123G00150, AA7G00064, AA61G00658, AA6G00091, AA53G01055, AA766G00002, AA53G01228, AA26G00721, AA44G00613, AA40G00421, AA6G00114, AA7G00142, AA9G00005, AA31G00829, AA30G00201,
AA57G00400, AA53G00470, AA33G00109, AA18G00181, AA69G00039, AA19G00458, AA6G00072, AA31G00565, AA40G00057, AA71G00024, AA31G00608, AA71G00003, AA10G00259, AA3G00243, AA26G00013, AA32G00011, AA6G00186, AA10G00101, AA31G00476, AA102G00183, AA33G00286, AA167G00002, AA40G00648, AA77G00011, AA31G00303,
AA46G00053, AA21G00408, AA162G00001, AA123G00128, AA10G00083, AA102G00185, AA32G01035, AA76G00002, AA31G00458, AA53G00734, AA65G00141, AA16G00029, AA31G00036, AA86G00010, AA53G00704, AA24G00038, AA101G00007, AA81G00004, AA11G00070, AA29G00211, AA21G00336, AA39G00313, AA129G00008, AA6G00285, AA32G01120,
AA133G00003, AA44G00591, AA26G00609, AA3G00032, AA53G00525, AA61G00427, AA53G01092, AA8G00365, AA53G00701, AA341G00006, AA44G00544, AA26G00648, AA39G00336, AA15G00301, AA123G00086, AA53G01212, AA89G00034, AA131G00061, AA59G00013, AA30G00068, AA53G01296, AA29G00271, AA11G00036, AA29G00186, AA24G00041,
AA8G00085, AA39G00192, AA61G00081, AA132G00002, AA19G00271, AA40G00271, AA47G00006, AA4G00222, AA87G00077, AA20G00049, AA39G00215, AA52G00010, AA53G00851, AA167G00007, AA31G00879, AA57G00383, AA61G00313, AA3G00057, AA21G00031, AA53G00438, AA19G00294, AA102G00092, AA67G00030, AA61G00005, AA6G00039,
AA43G00036, AA61G00617, AA44G00146, AA140G00012, AA44G00374, AA44G00053, AA20G00124, AA2G00160, AA52G00024, AA18G00186, AA32G00639, AA18G00041, AA20G00081, AA32G00313, AA26G00324, AA48G00005, AA68G00049, AA53G00786, AA32G00914, AA39G00690, AA53G00431, AA33G00339, AA26G00687, AA123G00055, AA44G00197,
AA8G00336, AA81G00048, AA53G00832, AA406G00001, AA4G00067, AA99G00007, AA29G00333, AA32G00014, AA31G00387, AA32G01214, AA11G00031, AA53G01302, AA40G00135, AA93G00130, AA57G00221, AA6G00214, AA53G00410, AA73G00005, AA53G00789, AA32G00085, AA97G00003, AA61G00326, AA54G00011, AA13G00013, AA53G00590,
AA53G00318, AA60G00286, AA343G00002, AA29G00023, AA93G00085, AA26G00366, AA2G00146, AA60G00105, AA61G00495, AA53G01289, AA782G00001, AA1614G00001, AA44G00423, AA12G00162, AA97G00010, AA32G00023, AA26G00734, AA61G00598, AA38G00009, AA72G00028, AA17G00052, AA32G00601, AA39G00550, AA12G00122, AA40G00256,
AA36G00039, AA29G00048, AA10G00287, AA31G00399, AA38G00112, AA6G00164, AA31G00796, AA33G00314, AA87G00038, AA53G01094, AA15G00006, AA23G00091, AA54G00360, AA163G00007, AA11G00095, AA31G00095, AA74G00007, AA28G00034, AA33G00135, AA21G00552, AA102G00235, AA26G00313, AA84G00015, AA37G00118, AA255G00006,
AA49G00019, AA78G00005, AA40G00522, AA18G00013, AA136G00010, AA22G00043, AA53G00006, AA39G00027, AA21G00446, AA102G00175, AA39G00222, AA61G00477, AA19G00171, AA3G00155, AA32G01022, AA6G00322, AA93G00043, AA74G00023, AA46G00124, AA44G00431, AA53G01207, AA129G00011, AA52G00058, AA53G01402, AA37G00184,
AA6G00154, AA43G00034, AA193G00002

Regulon: AA21G00299 targets
